A KEGG organism pathway
Organism: Vermiphilus pyriformis (Prokaryotes > Bacteria > Bacteria incertae sedis > Vermiphilus)
The steps and any description are KEGG's general ones. This genome's genes are matched to them by orthology.

Reactions
  L-Selenocysteine => L-Alanine + Hydrogen selenide. L-Selenocysteine + Reduced acceptor <=> Hydrogen selenide + L-Alanine + Acceptor (R03599, EC 4.4.1.16). Catalysed by cysteine desulfurase / selenocysteine lyase: KG892_01745.
  L-Selenomethionine => Selenomethionyl-tRNA(Met). ATP + L-Selenomethionine + tRNA(Met) <=> AMP + Diphosphate + Selenomethionyl-tRNA(Met) (R04773, EC 6.1.1.10). Catalysed by methionyl-tRNA synthetase: metG (KG892_01845).
  Selenite => Hydrogen selenide. Hydrogen selenide + 3 NADP+ + 3 H2O <=> Selenite + 3 NADPH + 5 H+ (R03596, EC 1.8.1.9). Catalysed by thioredoxin reductase (NADPH): KG892_00375, KG892_00665, trxB (KG892_01185).
  Methylselenic acid => Methaneselenol. 2 NADPH + 2 H+ + Methylselenic acid <=> 2 NADP+ + 2 H2O + Methaneselenol (R09372, EC 1.8.1.9). Catalysed by thioredoxin reductase (NADPH): KG892_00375, KG892_00665, trxB.

This pathway is Selenocompound metabolism - Vermiphilus pyriformis.
KEGG pathway vpm00450
Class: Metabolism > Metabolism of other amino acids
